AGORA2 Lachnospiraceae nov ERR1022342: Reactions with no subsystem
Organism: Lachnospiraceae nov ERR1022342
1 reaction.

1. bio1
   0.0030965 10-Formyltetrahydrofolate + 0.0030965 2-Demethylmenaquinone 8 + 0.0030965 5-Methyltetrahydrofolate + 0.0030965 acyl carrier protein + 0.025011 Peptidoglycan polymer (n subunits) + 0.0030965 Adenosylcobalamin + 0.42793 L-alanine + 0.0030965 S-Adenosyl-L-methionine + 0.2467 L-arginine + 0.20083 L-asparagine + 0.20083 L-aspartate + 40.1102 ATP + 0.0030965 calcium(2+) + 0.0030965 Chloride + 0.010648 cardiolipin (tetraoctadecanoyl, n-C18:0) + 0.010648 cardiolipin (14-methyl-hexadecanoyl, anteiso-C17) + 0.010648 cardiolipin (15-methyl-hexadecanoyl, iso-C17) + 0.0030965 CoA + 0.0030965 Co2+ + 0.084104 CTP + 0.0030965 Cu2+ + 0.076147 L-cysteine + 0.017806 dATP + 0.014237 dCTP + 0.014237 dGTP + DNA replication + 0.017806 dTTP + 0.0030965 FAD + 0.0030965 Fe2+ + 0.0030965 Fe3+ + 0.21909 L-glutamine + 0.21909 L-glutamate + 0.50987 Glycine + 0.001806 glycerol teichoic acid (n=45), linked, unsubstituted + 0.001806 glycerol teichoic acid (n=45), linked, D-ala substituted + 0.001806 glycerol teichoic acid (n=45), linked, glucose substituted + 0.0030965 Reduced glutathione + 0.13541 GTP + 35.5403 H2O + 0.079264 L-histidine + 0.2418 L-isoleucine + 0.0030965 potassium + 0.37539 L-leucine + 0.28544 L-lysine + 0.1278 L-methionine + 0.0030965 magnesium + 0.0030965 Mn2+ + 0.0030965 Menaquinone 8 + 0.0030965 NAD+ + 0.0030965 NADP+ + 0.010648 phosphatidylethanolamine (dioctadecanoyl, n-C18:0) + 0.010648 Phosphatidylethanolamine (14-methyl-hexadecanoyl, anteiso-C17) + 0.010648 Phosphatidylethanolamine (15-methyl-hexadecanoyl, iso-C17) + 0.010648 Phosphatidylglycerol (dioctadecanoyl, n-C18:0) + 0.010648 Phosphatidylglycerol (14-methyl-hexadecanoyl, anteiso-C17) + 0.010648 Phosphatidylglycerol (15-methyl-hexadecanoyl, iso-C17) + 0.15452 L-phenylalanine + 0.0030965 Protoheme + 0.18435 L-proline + Protein biosynthesis + 0.0030965 Putrescine + 0.0030965 Pyridoxal 5-phosphate + 0.0030965 Ubiquinone-8 + 0.0030965 Riboflavin + RNA transcription + 0.17946 L-serine + 0.0030965 Siroheme + 0.0030965 sulfate + 0.0030965 Spermidine + 0.001885 minor teichoic acid (acetylgalactosamine glucose phosphate, n=30) + 0.001806 teichuronic acid (GlcA + GalNac, 45 repeating unit) + 0.0030965 5,6,7,8-Tetrahydrofolate + 0.0030965 Thiamine diphosphate + 0.21107 L-threonine + 0.047202 L-tryptophan + 0.12068 L-tyrosine + 0.025011 Undecaprenyl diphosphate + 0.001806 UDP-D-glucuronate + 0.090832 UTP + 0.35223 L-valine + 0.0030965 Zinc => 0.025011 Peptidoglycan polymer (n-1 subunits) + 40 ADP + 0.0030965 apoprotein + Produced biomass + 0.0030965 Cobinamide + 0.0030965 5,6-Dimethylbenzimidazole + 40 H+ + 39.9969 phosphate + 0.4846 Diphosphate  (cytoplasm)